Organism: Zea mays Ms71
Source: MaizeGDB_E2P2_Ms71 E2P2 pathway table (computationally predicted pathway/genome database)

Steps:
1. 5-phospho-α-D-ribose 1-diphosphate + L-glutamine + H2O => 5-phospho-β-D-ribosylamine + diphosphate + L-glutamate (EC 2.4.2.14)
   enzyme: amidophosphoribosyltransferase, encoded by Zm00035ab110740, Zm00035ab150700, Zm00035ab289840, Zm00035ab300520, Zm00035ab362010
2. 5-phospho-β-D-ribosylamine + ATP + glycine => H+ + ADP + phosphate + N1-(5-phospho-β-D-ribosyl)glycinamide (EC 6.3.4.13)
   enzyme: phosphoribosylamine--glycine ligase, encoded by Zm00035ab305520, Zm00035ab355390
3. N1-(5-phospho-β-D-ribosyl)glycinamide + formate + ATP => H+ + N2-formyl-N1-(5-phospho-β-D-ribosyl)glycinamide + ADP + phosphate (EC 6.3.1.21)
   no enzyme is linked to this step in the database
4. ATP + N2-formyl-N1-(5-phospho-β-D-ribosyl)glycinamide + L-glutamine + H2O => H+ + L-glutamate + ADP + phosphate + 2-(formamido)-N1-(5-phospho-β-D-ribosyl)acetamidine (EC 6.3.5.3)
   enzyme: phosphoribosylformylglycinamidine synthase, encoded by Zm00035ab056730, Zm00035ab069100
5. ATP + 2-(formamido)-N1-(5-phospho-β-D-ribosyl)acetamidine => H+ + ADP + phosphate + 5-amino-1-(5-phospho-β-D-ribosyl)imidazole (EC 6.3.3.1)
   enzyme: phosphoribosylformylglycinamidine cyclo-ligase, encoded by Zm00035ab118610, Zm00035ab295270, Zm00035ab363490

Genes (12): Zm00035ab110740, Zm00035ab150700, Zm00035ab289840, Zm00035ab300520, Zm00035ab362010, Zm00035ab305520, Zm00035ab355390, Zm00035ab056730, Zm00035ab069100, Zm00035ab118610, Zm00035ab295270, Zm00035ab363490

The pathway described above is: 5-aminoimidazole ribonucleotide biosynthesis II

Identifier: PWY-6122
Pathway class: 5-Aminoimidazole Ribonucleotide Biosynthesis
Evidence in the reference record: experimental
